A KEGG organism pathway
Organism: Salisediminibacterium beveridgei (Prokaryotes > Bacteria > Bacilli > Salisediminibacterium)
Projected from a reference pathway through KEGG orthologs, so not all of it need apply to this organism.

[Interactions and regulation (reference wiring, genes placed by orthology)]
  cheA activates cheY-2/cheY-1, cheB and cheV by phosphorylation.
  cheB activates and inhibits mcpC-3 group (mcpC-3, tlpC-2, tsr, mcpC-1, trg-1, mcpC-2, aer, tlpC-1, trg-2, mcp1, mcp4-1, mcp2, tlpA, mcpB, BBEV_1715 [mcp]) by demethylation.
  mcpC-3 group activates the complex of cheW + cheA.
  cheY-2/cheY-1 acts indirectly on the complex of fliY + fliM + fliG.
  cheY-2/cheY-1 dissociates from cheC.
  cheC binds cheD.
  cheD activates mcpC-3 group.
  The complex of fliY + fliM + fliG acts indirectly on the complex of motA + motB.
  cheR activates and inhibits mcpC-3 group by methylation.
  cheX inhibits cheY-2/cheY-1 by dephosphorylation.
  fliY inhibits cheY-2/cheY-1 by dephosphorylation.
  D-Ribose activates rbsB-2.

[Genes]
  mcpC-3 (BBEV_2192): Methyl-accepting chemotaxis protein mcpC [K03406]
  tlpC-2 (BBEV_2377): Methyl-accepting chemotaxis protein tlpC [K03406]
  tsr (BBEV_2587): Methyl-accepting chemotaxis protein [K03406]
  mcpC-1 (BBEV_0099): Methyl-accepting chemotaxis protein mcpC [K03406]
  trg-1 (BBEV_0133): Methyl-accepting chemotaxis protein [K03406]
  mcpC-2 (BBEV_0166): Methyl-accepting chemotaxis protein mcpC [K03406]
  aer (BBEV_0173): Methyl-accepting chemotaxis protein [K03406]
  tlpC-1 (BBEV_0700): Methyl-accepting chemotaxis protein [K03406]
  trg-2 (BBEV_0714): methyl-accepting chemotaxis protein [K03406]
  mcp1 (BBEV_1016): methyl-accepting chemotaxis protein [K03406]
  mcp4-1 (BBEV_0833): methyl-accepting chemotaxis protein [K03406]
  BBEV_1715: methyl-accepting chemotaxis sensory transducer [K03406]
  mcp2 (BBEV_2118): Methyl-accepting chemotaxis protein [K03406]
  tlpA (BBEV_2119): Methyl-accepting chemotaxis protein [K03406]
  mcpB (BBEV_2919): Methyl-accepting chemotaxis protein [K03406]
  rbsB-2 (BBEV_0393): Ribose ABC transport system, periplasmic ribose-binding protein RbsB [K10439]
  cheA (BBEV_1805): Signal transduction histidine kinase CheA [K03407; EC 2.7.13.3]
  cheW (BBEV_1804): Positive regulator of CheA protein activity (CheW) [K03408]
  cheY-2 (BBEV_1815): Chemotaxis protein CheY [K03413]
  cheY-1 (BBEV_0103): Chemotaxis protein CheY [K03413]
  cheC (BBEV_1803): CheY-P phosphatase CheC [K03410]
  cheX (BBEV_2087): CheY-P phosphatase CheX [K03409]
  cheB (BBEV_1806): Chemotaxis response regulator protein-glutamate methylesterase CheB [K03412; EC 3.1.1.61, 3.5.1.44]
  cheV (BBEV_1686): Chemotaxis protein CheV [K03415]
  cheD (BBEV_1802): Chemoreceptor glutamine deamidase CheD [K03411; EC 3.5.1.44]
  cheR (BBEV_1443): Chemotaxis protein methyltransferase CheR [K00575; EC 2.1.1.80]
  fliG (BBEV_1828): Flagellar motor switch protein FliG [K02410]
  fliM (BBEV_1817): Flagellar motor switch protein FliM [K02416]
  fliY (BBEV_1816): Flagellar motor switch protein FliN [K02417]
  motA (BBEV_0776): Flagellar motor rotation protein MotA [K02556]
  motB (BBEV_0777): Flagellar motor rotation protein MotB [K02557]

Name of this pathway: Bacterial chemotaxis - Salisediminibacterium beveridgei
KEGG pathway bbev02030
Class: Cellular Processes > Cell motility
